One subsystem of Gut microbiome atlas model msp_0662, a genome-scale metabolic model of bacterium OL-1 (metagenomic species pangenome msp_0662): 17 reactions.
The model file names no subsystems; reactions are grouped by the subsystem or pathway that their identifiers have in BiGG, VMH, KEGG or MetaCyc, so a group may be only a fragment of its pathway.

1. (R)-Mevalonate:NAD+ oxidoreductase (CoA-acetylating), EC 1.1.1.88
   2 NAD + CoA + Mevalonic acid <=> 2 NADH + 2 H+ + HMG-CoA  (cytosol)

2. ATP:(R)-mevalonate 5-phosphotransferase, EC 2.7.1.36
   ATP + Mevalonic acid => ADP + 5-phosphomevalonate  (cytosol)

3. ATP:(R)-5-phosphomevalonate phosphotransferase, EC 2.7.4.2
   ATP + 5-phosphomevalonate <=> ADP + 5-diphosphomevalonate  (cytosol)

4. ATP:(R)-5-diphosphomevalonate carboxy-lyase (dehydrating), EC 4.1.1.33
   ATP + 5-diphosphomevalonate => ADP + Phosphate + CO2 + Isopentenyldiphosphate  (cytosol)

5. Isopentenyl-diphosphate delta3-delta2-isomerase, EC 5.3.3.2
   Isopentenyldiphosphate <=> DMAPP  (cytosol)

6. Dimethylallyl-diphosphate:isopentenyl-diphosphate, EC 2.5.1.1, 2.5.1.10, 2.5.1.29
   Isopentenyldiphosphate + DMAPP => PPi + Geranyldiphosphate  (cytosol)

7. Geranyl-diphosphate:isopentenyl-diphosphate geranyltrans-transferase, EC 2.5.1.1, 2.5.1.10, 2.5.1.29
   Isopentenyldiphosphate + Geranyldiphosphate => PPi + Farnesyldiphosphate  (cytosol)

8. trans,trans-Farnesyl-diphosphate:isopentenyl-diphosphate, EC 2.5.1.29
   Isopentenyldiphosphate + Farnesyldiphosphate => PPi + Geranylgeranyl diphosphate  (cytosol)

9. decaprenyl synthase, EC 2.5.1.91
   7 Isopentenyldiphosphate + Farnesyldiphosphate => 7 PPi + all trans Decaprenyl diphosphate  (cytosol)

10. di-trans,poly-cis-Decaprenyl-diphosphate:isopentenyl-diphosphate, EC 2.5.1.31
   7 Isopentenyldiphosphate + trans,trans,cis-Geranylgeranyl diphosphate => 7 PPi + Bactoprenyl diphosphate  (cytosol)

11. CTP: 2-C-Methyl-D-erythritol 4-phosphate cytidylyltransferase, EC 2.7.7.60
   CTP + 2-C-methyl-D-erythritol4-phosphate <=> PPi + 4--cytidine5-diphospho-2-C-methyl-D-erythritol  (cytosol)

12. ATP: 4-(Cytidine 5'-diphospho)-2-C-methyl-D-erythritol, EC 2.7.1.148
   ATP + 4--cytidine5-diphospho-2-C-methyl-D-erythritol <=> ADP + 2-phospho-4--cytidine5-diphospho-2-C-methyl-D-erythritol  (cytosol)

13. 2-Phospho-4-(cytidine 5'-diphospho)-2-C-methyl-D-erythritol, EC 4.6.1.12
   CMP + 2-C-methyl-D-erythritol2-4-cyclodiphosphate => 2-phospho-4--cytidine5-diphospho-2-C-methyl-D-erythritol  (cytosol)

14. 1-Deoxy-D-xylulose-5-phosphate isomeroreductase, EC 1.1.1.267
   NADP + 2-C-methyl-D-erythritol4-phosphate <=> NADPH + H+ + 1-deoxy-D-xylulose5-phosphate  (cytosol)

15. (E)-4-hydroxy-3-methylbut-2-en-1-yl-diphosphate:oxidized ferredoxinoxidoreductase (hydrating), EC 1.17.7.1
   2-C-methyl-D-erythritol2-4-cyclodiphosphate + 2 Reducedferredoxin <=> H2O + 1-Hydroxy-2-methyl-2-butenyl 4-diphosphate + 2 Oxidizedferredoxin  (cytosol)

16. isopentenyl-diphosphate:NAD(P)+ oxidoreductase, EC 1.17.1.2
   NADPH + H+ + 1-Hydroxy-2-methyl-2-butenyl 4-diphosphate => H2O + NADP + Isopentenyldiphosphate  (cytosol)

17. 1-hydroxy-2-methyl-2-(E)-butenyl 4-diphosphate reductase (dmpp), EC 1.17.1.2
   NADH + H+ + 1-Hydroxy-2-methyl-2-butenyl 4-diphosphate => H2O + NAD + DMAPP  (cytosol)

Subsystem: Terpenoid backbone biosynthesis